One subsystem of EMBL GEMs Dietzia timorensis ID05 A0528, a genome-scale metabolic model of Dietzia timorensis ID05 A0528: 3 reactions and 2 genes.
The model file names no subsystems; reactions are grouped by the subsystem or pathway that their identifiers have in BiGG, VMH, KEGG or MetaCyc, so a group may be only a fragment of its pathway.

1. Acetoin dehydrogenase, EC 1.1.1.303
   NAD+ + R Acetoin → H+ + NADH + Diacetyl  (cytosol)
   Genes: WP_067473586.1

2. Acetoin dehydrogenase
   NADP+ + R Acetoin → H+ + NADPH + Diacetyl  (cytosol)
   Genes: WP_067473586.1

3. HCO3 equilibration reaction, EC 4.2.1.1
   CO2 + H2O ⇌ H+ + Bicarbonate  (cytosol)
   Genes: WP_067476041.1 (can also be spontaneous)

Genes: WP_067473586.1, WP_067476041.1

Subsystem: Butanoate metabolism